# Solute transport > carrier-mediated transport > APC-type transporter superfamily > NCS-1-type transporter activities > nucleobase cation transporter *(PLUTO)

Organism: Solanum tuberosum
Source: MapMan bin assignment (Mercator4 v7, UniTato)

Genes assigned to this bin (1):
- Soltu.DM.09G004920

Identifier: 24.2.3.2.1
Parent bin: Solute transport > carrier-mediated transport > APC-type transporter superfamily > NCS-1-type transporter activities
